A KEGG organism pathway
Organism: Sulfurimonas sediminis (Prokaryotes > Bacteria > Campylobacterota > Sulfurimonas)
Projected from a reference pathway through KEGG orthologs, so not all of it need apply to this organism.

Reaction sequence 1:
Step 1: Oxaloacetate => Phosphoenolpyruvate. ATP + Oxaloacetate <=> ADP + Phosphoenolpyruvate + CO2 (R00341, EC 4.1.1.49). Catalysed by phosphoenolpyruvate carboxykinase (ATP): pckA (FJR45_02995).
Step 2: Phosphoenolpyruvate <=> 2-Phospho-D-glycerate. 2-Phospho-D-glycerate <=> Phosphoenolpyruvate + H2O (R00658, EC 4.2.1.11). Catalysed by enolase 1/2/3: eno (FJR45_00820).
Step 3: 2-Phospho-D-glycerate <=> 3-Phospho-D-glycerate (R01518, EC 5.4.2.11, 5.4.2.12). Catalysed by 2,3-bisphosphoglycerate-dependent phosphoglycerate mutase: FJR45_02755; 2,3-bisphosphoglycerate-independent phosphoglycerate mutase: FJR45_03170.
Step 4: 3-Phospho-D-glycerate <=> 3-Phospho-D-glyceroyl phosphate. ATP + 3-Phospho-D-glycerate <=> ADP + 3-Phospho-D-glyceroyl phosphate (R01512, EC 2.7.2.3). Catalysed by phosphoglycerate kinase: FJR45_02880.
Step 5: 3-Phospho-D-glyceroyl phosphate <=> D-Glyceraldehyde 3-phosphate. D-Glyceraldehyde 3-phosphate + Orthophosphate + NAD+ <=> 3-Phospho-D-glyceroyl phosphate + NADH + H+ (R01061, EC 1.2.1.12). Catalysed by glyceraldehyde 3-phosphate dehydrogenase (phosphorylating): gap (FJR45_02875).
Step 6: D-Glyceraldehyde 3-phosphate <=> Glycerone phosphate (R01015, EC 5.3.1.1). Catalysed by triosephosphate isomerase (TIM): FJR45_02885.
Step 7: Glycerone phosphate + D-Glyceraldehyde 3-phosphate <=> D-Fructose 1,6-bisphosphate. D-Fructose 1,6-bisphosphate <=> Glycerone phosphate + D-Glyceraldehyde 3-phosphate (R01068, EC 4.1.2.13). Catalysed by fructose-bisphosphate aldolase, class II: fbaA (FJR45_09555); fructose-bisphosphate aldolase / 6-deoxy-5-ketofructose 1-phosphate synthase: FJR45_02715.
Step 8: D-Fructose 1,6-bisphosphate => D-Fructose 6-phosphate. D-Fructose 1,6-bisphosphate + H2O <=> D-Fructose 6-phosphate + Orthophosphate (R00762, EC 3.1.3.11). Catalysed by fructose-1,6-bisphosphatase I: FJR45_06410.

Reaction sequence 2:
Step 1: Pyruvate + Thiamin diphosphate => 2-(alpha-Hydroxyethyl)thiamine diphosphate. Pyruvate + Thiamin diphosphate <=> 2-(alpha-Hydroxyethyl)thiamine diphosphate + CO2 (R00014, EC 1.2.4.1). Catalysed by pyruvate dehydrogenase E1 component subunit alpha: FJR45_02725; pyruvate dehydrogenase E1 component subunit beta: FJR45_02730.
Step 2: 2-(alpha-Hydroxyethyl)thiamine diphosphate + Enzyme N6-(lipoyl)lysine <=> [Dihydrolipoyllysine-residue acetyltransferase] S-acetyldihydrolipoyllysine + Thiamin diphosphate (R03270, EC 1.2.4.1). Catalysed by pyruvate dehydrogenase E1 component subunit alpha: FJR45_02725; pyruvate dehydrogenase E1 component subunit beta: FJR45_02730.
Step 3: [Dihydrolipoyllysine-residue acetyltransferase] S-acetyldihydrolipoyllysine <=> Acetyl-CoA + Enzyme N6-(dihydrolipoyl)lysine. Acetyl-CoA + Enzyme N6-(dihydrolipoyl)lysine <=> CoA + [Dihydrolipoyllysine-residue acetyltransferase] S-acetyldihydrolipoyllysine (R02569, EC 2.3.1.12). Catalysed by pyruvate dehydrogenase E2 component (dihydrolipoyllysine-residue acetyltransferase): FJR45_02735.
* Alternative to steps 1-3: Pyruvate => Acetyl-CoA. Pyruvate + CoA + NAD+ <=> Acetyl-CoA + CO2 + NADH + H+ (R00209, EC 1.2.1.104). Catalysed by pyruvate dehydrogenase E1 component subunit alpha: FJR45_02725; pyruvate dehydrogenase E1 component subunit beta: FJR45_02730; dihydrolipoyl dehydrogenase: FJR45_02740; pyruvate dehydrogenase E2 component (dihydrolipoyllysine-residue acetyltransferase): FJR45_02735. Alternatively: 2 Reduced ferredoxin + Acetyl-CoA + CO2 + 2 H+ <=> 2 Oxidized ferredoxin + Pyruvate + CoA (R01196, EC 1.2.7.1, 1.2.7.11). Catalysed by pyruvate ferredoxin oxidoreductase alpha subunit: FJR45_02455, FJR45_02480, FJR45_10930; pyruvate ferredoxin oxidoreductase beta subunit: FJR45_02450, FJR45_02475, FJR45_10925; pyruvate ferredoxin oxidoreductase delta subunit: FJR45_02440, FJR45_02490, FJR45_10935; pyruvate ferredoxin oxidoreductase gamma subunit: FJR45_02445, FJR45_02470, FJR45_10940; 2-oxoglutarate/2-oxoacid ferredoxin oxidoreductase subunit alpha: FJR45_06475; 2-oxoglutarate/2-oxoacid ferredoxin oxidoreductase subunit beta: FJR45_06470. Alternatively: Pyruvate + CoA + Oxidized flavodoxin <=> Acetyl-CoA + CO2 + Reduced flavodoxin (R10866, EC 1.2.8.1). Catalysed by pyruvate synthase (flavodoxin) subunit A: FJR45_10930; pyruvate synthase (flavodoxin) subunit B: FJR45_10925; pyruvate synthase (flavodoxin) subunit C: FJR45_10940; pyruvate synthase (flavodoxin) subunit D: FJR45_10935.
Step 4: Enzyme N6-(dihydrolipoyl)lysine <=> Enzyme N6-(lipoyl)lysine. Enzyme N6-(dihydrolipoyl)lysine + NAD+ <=> Enzyme N6-(lipoyl)lysine + NADH + H+ (R07618, EC 1.8.1.4). Catalysed by dihydrolipoyl dehydrogenase: FJR45_02740.

Reaction sequence 3 (genes listed for only part of it):
Step 1: alpha-D-Glucose => alpha-D-Glucose 6-phosphate. Reaction R01786 or R02189 or R09085. No gene is listed for this step.
Step 2: alpha-D-Glucose 6-phosphate <=> D-Fructose 6-phosphate (R13199, EC 5.3.1.9). Catalysed by glucose-6-phosphate isomerase: FJR45_01165, FJR45_01200.
Step 3: D-Fructose 6-phosphate => D-Fructose 1,6-bisphosphate. ATP + D-Fructose 6-phosphate <=> ADP + D-Fructose 1,6-bisphosphate (R00756, EC 2.7.1.11). Catalysed by 6-phosphofructokinase 1: FJR45_09055.
Step 4: D-Fructose 1,6-bisphosphate <=> Glycerone phosphate + D-Glyceraldehyde 3-phosphate. Reaction R01068 (fbaA, FJR45_02715), as in step 7 of reaction sequence 1.
Step 5: Glycerone phosphate <=> D-Glyceraldehyde 3-phosphate. Reaction R01015 (FJR45_02885), as in step 6 of reaction sequence 1.
Step 6: D-Glyceraldehyde 3-phosphate <=> 3-Phospho-D-glyceroyl phosphate. Reaction R01061 (gap), as in step 5 of reaction sequence 1.
Step 7: 3-Phospho-D-glyceroyl phosphate <=> 3-Phospho-D-glycerate. Reaction R01512 (FJR45_02880), as in step 4 of reaction sequence 1.
Step 8: 3-Phospho-D-glycerate <=> 2-Phospho-D-glycerate. Reaction R01518 (FJR45_02755, FJR45_03170), as in step 3 of reaction sequence 1.
Step 9: 2-Phospho-D-glycerate <=> Phosphoenolpyruvate. Reaction R00658 (eno), as in step 2 of reaction sequence 1.
Step 10: Phosphoenolpyruvate => Pyruvate. Reaction R00200. No gene is listed for this step.

Further reactions:
* alpha-D-Glucose 6-phosphate <=> beta-D-Glucose 6-phosphate (R02739, EC 5.3.1.9). Catalysed by glucose-6-phosphate isomerase: FJR45_01165, FJR45_01200.
* alpha-D-Glucose 6-phosphate <=> beta-D-Fructose 6-phosphate (R02740, EC 5.3.1.9). Catalysed by glucose-6-phosphate isomerase: FJR45_01165, FJR45_01200.
* Pyruvate <=> Phosphoenolpyruvate. ATP + Pyruvate + H2O <=> AMP + Phosphoenolpyruvate + Orthophosphate (R00199, EC 2.7.9.2). Catalysed by pyruvate, water dikinase: ppsA (FJR45_02710).
* Acetate => Acetyl-CoA. ATP + Acetate + CoA <=> AMP + Diphosphate + Acetyl-CoA (R00235, EC 6.2.1.1). Catalysed by acetyl-CoA synthetase: acs (FJR45_07835).
* D-Glucose 1-phosphate <=> alpha-D-Glucose 6-phosphate (R00959, EC 5.4.2.2). Catalysed by phosphomannomutase / phosphoglucomutase: FJR45_03600.

Compounds on the reference map, across all species:
Pyruvate; Acetyl-CoA; D-Glucose; Acetate; Oxaloacetate; Thiamin diphosphate; Phosphoenolpyruvate; Acetaldehyde; D-Fructose 6-phosphate; D-Glucose 1-phosphate; Glycerone phosphate; D-Glyceraldehyde 3-phosphate; (S)-Lactate; 3-Phospho-D-glycerate; beta-D-Glucose; 3-Phospho-D-glyceroyl phosphate; alpha-D-Glucose; D-Fructose 1,6-bisphosphate; Ethanol; 2-Phospho-D-glycerate; alpha-D-Glucose 6-phosphate; 2,3-Bisphospho-D-glycerate; beta-D-Glucose 6-phosphate; Salicin; 2-(alpha-Hydroxyethyl)thiamine diphosphate; Arbutin; Arbutin 6-phosphate; Salicin 6-phosphate; Enzyme N6-(lipoyl)lysine; Enzyme N6-(dihydrolipoyl)lysine; [Dihydrolipoyllysine-residue acetyltransferase] S-acetyldihydrolipoyllysine

The pathway described above: Glycolysis / Gluconeogenesis - Sulfurimonas sediminis
KEGG pathway ssei00010
Class: Metabolism > Carbohydrate metabolism

Glycolysis is the process of converting glucose into pyruvate and generating small amounts of ATP (energy) and NADH (reducing power). It is a central pathway that produces important precursor metabolites: six-carbon compounds of glucose-6P and fructose-6P and three-carbon compounds of glycerone-P, glyceraldehyde-3P, glycerate-3P, phosphoenolpyruvate, and pyruvate. Acetyl-CoA, another important precursor metabolite, is produced by oxidative decarboxylation of pyruvate. When the enzyme genes of this pathway are examined in completely sequenced genomes, the reaction steps of three-carbon compounds from glycerone-P to pyruvate form a conserved core module, which is found in almost all organisms and which sometimes contains operon structures in bacterial genomes. Gluconeogenesis is a synthesis pathway of glucose from noncarbohydrate precursors. It is essentially a reversal of glycolysis with minor variations of alternative paths.

Modules complete in this genome:
* Gluconeogenesis, oxaloacetate => fructose-6P (M00003)
* Pyruvate oxidation, pyruvate => acetyl-CoA (M00307)

Related pathways:
* Citrate cycle (TCA cycle); Pentose phosphate pathway; Starch and sucrose metabolism; Pyruvate metabolism; Propanoate metabolism; Carbon fixation by Calvin cycle
